Tyrosine metabolism in Candidatus Phytoplasma australiense
Subsystem of KBase model GCF_000069925.1, a genome-scale metabolic model of Candidatus Phytoplasma australiense. It holds 4 reactions.
The model file names no subsystems; reactions are grouped by the subsystem or pathway that their identifiers have in BiGG, VMH, KEGG or MetaCyc, so a group may be only a fragment of its pathway.

1. L-tyrosine ammonia-lyase (trans-p-hydroxycinnamate-forming), EC 4.3.1.23, 4.3.1.25
   NH3 + 4-Coumarate => L-Tyrosine  (cytosol)

2. 3-fumarylpyruvate fumarylhydrolase, EC 3.7.1.-, 3.7.1.20, 3.7.1.5
   Pyruvate + H+ + Fumarate => H2O + 3-Fumarylpyruvate  (cytosol)

3. 3-Maleylpyruvate cis-trans-isomerase, EC 5.2.1.2, 5.2.1.4
   3-Fumarylpyruvate => Maleylpyruvate  (cytosol)

4. Gentisate:oxygen 1,2-oxidoreductase (decyclizing), EC 1.13.11.4
   H+ + Maleylpyruvate => O2 + Gentisate  (cytosol)